flavonol biosynthesis

Organism: Helianthus annuus
Source: SunflowerCyc enzyme list, placed on PMN pathways by enzyme name (computationally predicted pathway/genome database)

Steps:
1. (+)-dihydrokaempferol + NADPH + dioxygen => (+)-taxifolin + NADP+ + H2O (EC 1.14.13.21; RXN-525)
   enzyme: flavonoid 3'-monooxygenase, encoded by HanXRQChr04g0110961, HanXRQChr04g0120371, HanXRQChr09g0266651, HanXRQChr09g0270341, HanXRQChr05g0154851, HanXRQChr12g0360391, HanXRQChr14g0430831, HanXRQChr14g0432191, HanXRQChr17g0569041, HanXRQChr06g0171211, HanXRQChr02g0051171, HanXRQChr08g0233711, HanXRQChr08g0233771, HanXRQChr10g0312591
2. (+)-taxifolin + dioxygen + NADPH + H+ => (+)-dihydromyricetin + NADP+ + H2O (EC 1.14.13; RXN-13718)
   no enzyme is linked to this step in the database
3. (+)-dihydrokaempferol + 2 dioxygen + 2 NADPH + H+ => (+)-dihydromyricetin + 2 NADP+ + 2 H2O (EC 1.14.13.88; RXN-7782)
   no enzyme is linked to this step in the database
4. (+)-dihydromyricetin + 2-oxoglutarate + dioxygen => myricetin + succinate + CO2 + H2O (EC 1.14.20.6; RXN-8450)
   no enzyme is linked to this step in the database
   follows step 2
5. (+)-dihydrokaempferol + 2-oxoglutarate + dioxygen => kaempferol + succinate + CO2 + H2O + H+ (EC 1.14.11.23; RXN1F-93)
   enzyme: Flavonol synthase, encoded by HanXRQChr07g0202891, HanXRQChr09g0258321, HanXRQChr09g0258311, HanXRQChr14g0459671, HanXRQChr01g0017351, HanXRQChr11g0330561, HanXRQChr08g0222461, HanXRQChr08g0222451, HanXRQChr10g0314251
6. kaempferol + NADPH + H+ + dioxygen => quercetin + NADP+ + H2O (EC 1.14.13.21; RXN-12510)
   no enzyme is linked to this step in the database
7. (+)-taxifolin + 2-oxoglutarate + dioxygen => quercetin + succinate + CO2 + H2O (EC 1.14.20.6; RXN-527)
   enzyme: Flavonol synthase, encoded by HanXRQChr07g0202891, HanXRQChr09g0258321, HanXRQChr09g0258311, HanXRQChr14g0459671, HanXRQChr01g0017351, HanXRQChr11g0330561, HanXRQChr08g0222461, HanXRQChr08g0222451, HanXRQChr10g0314251
   follows step 1

Genes (23): HanXRQChr04g0110961, HanXRQChr04g0120371, HanXRQChr09g0266651, HanXRQChr09g0270341, HanXRQChr05g0154851, HanXRQChr12g0360391, HanXRQChr14g0430831, HanXRQChr14g0432191, HanXRQChr17g0569041, HanXRQChr06g0171211, HanXRQChr02g0051171, HanXRQChr08g0233711, HanXRQChr08g0233771, HanXRQChr10g0312591, HanXRQChr07g0202891, HanXRQChr09g0258321, HanXRQChr09g0258311, HanXRQChr14g0459671, HanXRQChr01g0017351, HanXRQChr11g0330561, HanXRQChr08g0222461, HanXRQChr08g0222451, HanXRQChr10g0314251

Identifier: PWY-3101
Pathway class: Flavonol Biosynthesis
Linked pathways: (+)-dihydrokaempferol -> syringetin biosynthesis -> flavonoid biosynthesis
Evidence in the reference record: experimental
References: PMID 20357139

Summary (from the reference record of this pathway):
3 major flavonoids have been described from leaves of greenhouse grown Arabidopsis (ecotype Ws): (1) kaempferol-3-O-gentiobioside-7-rhamnoside, (2) kampferol 3-O-β-D-glucopyranoside-7-O-α-L-rhamnopyranoside and (3) kaempferol 3-O-α-L-rhamnopyranoside-7-O-α-L-rhmnopyranoside. The exact sequence of reactions is not known; here, one of the possibilities is given [PMID 10514319]. In seeds, quercetin is the primary flavonol and kaempferol is the main flavonol in whole flowers, discussed in [PMID 9112784].
